Protein biosynthesis > mRNA quality control > NMD Nonsense-Mediated Decay
Pisum sativum, MapMan bin assignment (PLAZA 5.0)

Identifier: 17.3.2
Parent bin: Protein biosynthesis > mRNA quality control
Child terms with annotated genes: Protein biosynthesis > mRNA quality control > NMD Nonsense-Mediated Decay > eRF1-eRF3 aberrant mRNA detection complex (4); Protein biosynthesis > mRNA quality control > NMD Nonsense-Mediated Decay > SMG1C protein kinase complex (5); Protein biosynthesis > mRNA quality control > NMD Nonsense-Mediated Decay > effector protein (UPF1) (2); Protein biosynthesis > mRNA quality control > NMD Nonsense-Mediated Decay > co-effector protein (UPF2) (4); Protein biosynthesis > mRNA quality control > NMD Nonsense-Mediated Decay > co-effector protein (UPF3) (2); Protein biosynthesis > mRNA quality control > NMD Nonsense-Mediated Decay > effector protein (SMG7) (2)

Protein biosynthesis > mRNA quality control > NMD Nonsense-Mediated Decay > eRF1-eRF3 aberrant mRNA detection complex (4):
- Psat0s2188g0040
- Psat1g033800
- Psat1g120560
- Psat7g004080

Protein biosynthesis > mRNA quality control > NMD Nonsense-Mediated Decay > SMG1C protein kinase complex (5):
- Psat0s1214g0160
- Psat2g075360
- Psat2g188880
- Psat5g253040
- Psat7g207400

Protein biosynthesis > mRNA quality control > NMD Nonsense-Mediated Decay > effector protein (UPF1) (2):
- Psat0s4928g0040
- Psat2g175000

Protein biosynthesis > mRNA quality control > NMD Nonsense-Mediated Decay > co-effector protein (UPF2) (4):
Psat0s6336g0040 Psat1g019320 Psat4g181560 Psat4g181480

Protein biosynthesis > mRNA quality control > NMD Nonsense-Mediated Decay > co-effector protein (UPF3) (2):
Psat1g000720, Psat1g222920

Protein biosynthesis > mRNA quality control > NMD Nonsense-Mediated Decay > effector protein (SMG7) (2):
- Psat0ss3759g0160
- Psat5g197600
